EMBL GEMs Desulfitibacter alkalitolerans DSM 16504: Nitrogen metabolism
Organism: Desulfitibacter alkalitolerans DSM 16504
7 reactions and 6 genes.
The model file names no subsystems; reactions are grouped by the subsystem or pathway that their identifiers have in BiGG, VMH, KEGG or MetaCyc, so a group may be only a fragment of its pathway.

- Allantoin + H2O => Allantoate + H+ in the cytosol. Allantoinase (EC 3.5.2.5), encoded by WP_084295892.1.
- ATP + CO2 + Ammonium <=> ADP + Carbamoyl phosphate + 2 H+ in the cytosol. Carbamate kinase (EC 2.7.2.2), encoded by WP_028307047.1.
- H+ + Nitrous oxide + NADH => H2O + NAD+ + Nitrogen in the cytosol. Nitrous oxide reductase (nadh) (EC 1.7.99.6), encoded by WP_028309014.1.
- 3 Ubiquinol-8 [cytosol] + 2 H+ [periplasm] + Nitrite [periplasm] => 3 Ubiquinone-8 [cytosol] + 2 H2O [periplasm] + Ammonium [periplasm]. Nitrite Reductase (Ubiquinole-8, periplasm), no gene assigned.
- 3 Menaquinol 8 [cytosol] + 2 H+ [periplasm] + Nitrite [periplasm] => 3 Menaquinone 8 [cytosol] + 2 H2O [periplasm] + Ammonium [periplasm]. Nitrite Reductase (Menaquinole-8, periplasm), encoded by WP_028306596.1 and WP_028306597.1.
- 8 H+ + Nitrite + 6 Periplasmic cytochromes c type - reduced => 2 H2O + Ammonium + 6 Periplasmic cytochromes c type oxidized in the periplasm. Nitrite reductase (cytochrome) periplasmic, encoded by WP_028306597.1.
- 2 H+ + H2O + (-)-Ureidoglycolate => CO2 + Glyoxylate + 2 Ammonium in the cytosol. Ureidoglycolate hydrolase (EC 3.5.3.19), encoded by WP_028309040.1.